Phytohormone action > signalling peptides > CRP (cysteine-rich-peptide) category > RALF/RALFL-peptide activity > RALF/RALFL-precursor polypeptide
Elaeis guineensis, MapMan bin assignment (PLAZA 5.0)

Identifier: 11.10.2.4.1
Parent bin: Phytohormone action > signalling peptides > CRP (cysteine-rich-peptide) category > RALF/RALFL-peptide activity

Genes assigned to this bin (13):
p5.00_sc00001_p0169, p5.00_sc00009_p0030, p5.00_sc00009_p0031, p5.00_sc00012_p0160, p5.00_sc00021_p0067, p5.00_sc00025_p0006, p5.00_sc00059_p0085, p5.00_sc00070_p0104, p5.00_sc00082_p0044, p5.00_sc00271_p0029, p5.00_sc00557_p0002, p5.00_sc01172_p0001, p5.00_sc02376_p0001
